Bacterial cellulose biosynthesis in Komagataeibacter europaeus

Class: Glycan metabolism. Proteins placed by automatic annotation (unreviewed entries).

Member: cellulose synthase (UDP-forming) (EC 2.4.1.12). Genes: bcsA (KOEU_23600, A0A0M0EFW8), acsAB2 (KOEU_17390, A0A0M0EHQ0), acsAB1 (KOEU_01530, A0A0M0ELL8)
  [(1->4)-beta-D-glucosyl](n) + UDP-alpha-D-glucose = [(1->4)-beta-D-glucosyl](n+1) + UDP + H(+) [RHEA:19929]
Other members. Genes: bcsB (KOEU_23610, A0A0M0EFV1), acsC2 (KOEU_23620, A0A0M0EFW5), acsC1 (KOEU_01560, A0A0M0ELU6)
